alpha-Linolenic acid metabolism - Nonomuraea gerenzanensis
KEGG pathway ngn00592
Organism: Nonomuraea gerenzanensis (Prokaryotes > Bacteria > Actinomycetota > Nonomuraea)
Projected from a reference pathway through KEGG orthologs, so not all of it need apply to this organism.
Only part of this genome's gene assignments is listed here.
Class: Metabolism > Lipid metabolism

Reactions
- 3-Oxo-OPC8-CoA => OPC6-CoA. OPC6-CoA + Acetyl-CoA <=> CoA + 3-Oxo-OPC8-CoA (R07891, EC 2.3.1.16). Catalysed by acetyl-CoA acyltransferase: LCN96_41245.
- 3-Oxo-OPC6-CoA => OPC4-CoA. OPC4-CoA + Acetyl-CoA <=> CoA + 3-Oxo-OPC6-CoA (R07895, EC 2.3.1.16). Catalysed by acetyl-CoA acyltransferase: LCN96_41245.
- 3-Oxo-OPC4-CoA => (+)-7-Isojasmonic acid CoA. (+)-7-Isojasmonic acid CoA + Acetyl-CoA <=> CoA + 3-Oxo-OPC4-CoA (R07899, EC 2.3.1.16). Catalysed by acetyl-CoA acyltransferase: LCN96_41245.
